Complex: Predicted complex BRINP2-QPCTL-RDH14
Organism: Homo sapiens
Complex Portal accession: CPX-18759

Components:
BRINP2 (BMP/retinoic acid-inducible neural-specific protein 2, UniProt Q9C0B6)
RDH14 (Retinol dehydrogenase 14, UniProt Q9HBH5)
QPCTL (Glutaminyl-peptide cyclotransferase-like protein, UniProt Q9NXS2)

hu.MAP: huMAP3_09059.1
Evidence: machine learning method evidence used in automatic assertion (ECO:0008004)